Protoheme biosynthesis in Helianthus annuus

Class: Porphyrin-containing compound metabolism. Proteins placed by automatic annotation (unreviewed entries).

Sub-pathway: protoheme from protoporphyrin-IX
Step 1 of 1: protoporphyrin ferrochelatase (EC 4.98.1.1). Genes: HannXRQ_Chr14g0434411 (A0A251SFV2), HEMH (HannXRQ_Chr13g0410671, A0A251STN0)
  heme b + 2 H(+) = protoporphyrin IX + Fe(2+) [RHEA:22584]
